Methane metabolism in Fusobacterium hwasookii ChDC F206
Subsystem of 1307443.5 (emmamglass/PATHGENN), a genome-scale metabolic model of Fusobacterium hwasookii ChDC F206. It holds 4 reactions and 5 genes.
The model file names no subsystems; reactions are grouped by the subsystem or pathway that their identifiers have in BiGG, VMH, KEGG or MetaCyc, so a group may be only a fragment of its pathway.
Identifiers like dov:DSCO28_53000 are KEGG genes, often of other species, which seem to stand in for this genome's matching genes.

reaction | equation | compartment | EC | gene rule | PMID
rxn33750_c: Formate dehydrogenase (NADP+) | NADP + Formate -> NADPH + CO2 | cytosol | 1.17.1.10, 1.2.1.43 | dov:DSCO28_53000 | -
rxn31335_c: Fructose-Bisphosphate Aldolase, Putative | Glycerone-phosphate + Glyceraldehyde3-phosphate <-> D-fructose-1,6-bisphosphate | cytosol | 4.1.2.13 | fhw:RN87_10330 | -
rxn31218_c: Fructose-1,6-Bisphosphatase, Putative / D-Fructose-1,6-Bisphosphate 1-Phosphohydrolase, Putative / Fbpase, Putative | D-fructose-1,6-bisphosphate + H2O <-> Phosphate + D-fructose-6-phosphate | cytosol | 3.1.3.11 | fhw:RN87_07250 or fhw:RN87_08695 | -
rxn34257_c: Phosphofructokinase | ATP + D-fructose-6-phosphate <-> ADP + H+ + D-fructose-1,6-bisphosphate | cytosol | 2.7.1.11 | fhw:RN87_05115 | -

Genes: fhw:RN87_07250, fhw:RN87_08695, dov:DSCO28_53000, fhw:RN87_10330, fhw:RN87_05115